Isomerases: intramolecular oxidoreductases (EC 5.3) in the metabolic network rhea_PENRW of Penicillium rubens (strain ATCC 28089 / DSM 1075 / NRRL 1951 / Wisconsin 54-1255) (Penicillium chrysogenum)

- S-methyl-5-thioribose-1-phosphate isomerase: 5-(methylsulfanyl)-alpha-D-ribose 1-phosphate <=> 5-(methylsulfanyl)-D-ribulose 1-phosphate [generic compartment 1]. Genes: Pc14g00860. EC 5.3.1.23
